Organism: Cenchrus purpureus
Source: MapMan bin assignment (PLAZA 5.0)

Genes assigned to this bin (3):
- GWHGAORA015256
- GWHGAORA015863
- GWHGAORA058848

MapMan bin: RNA biosynthesis > RNA polymerase II-dependent transcription > transcription elongation > ELONGATOR transcription elongation complex > associated regulatory component DRL1
Identifier: 15.3.5.2.7
Parent bin: RNA biosynthesis > RNA polymerase II-dependent transcription > transcription elongation > ELONGATOR transcription elongation complex
